AGORA2 Pseudomonas putida DLL E4: Thiamine metabolism
Organism: Pseudomonas putida DLL E4
9 reactions and 8 genes.
Reactions are grouped by the subsystem they have in other AGORA2 strains.

1. 4-amino-5-hydroxymethyl-2-methylpyrimidine synthetase
   5-amino-1-(5-phospho-D-ribosyl)imidazole + H2O -> 4-Amino-5-hydroxymethyl-2-methylpyrimidine + glycolaldehyde + 0.5 O2 + phosphate  (cytoplasm)
   Genes: Pseudomonas_putida_DLL_E4__.RAST.CDS.5439

2. hydroxymethylpyrimidine kinase (ATP), EC 2.7.1.49
   4-Amino-5-hydroxymethyl-2-methylpyrimidine + ATP -> 4-Amino-2-methyl-5-phosphomethylpyrimidine + ADP + H+  (cytoplasm)
   Genes: Pseudomonas_putida_DLL_E4__.RAST.CDS.5292

3. phosphomethylpyrimidine kinase, EC 2.7.4.7
   4-Amino-2-methyl-5-phosphomethylpyrimidine + ATP -> 2-Methyl-4-amino-5-hydroxymethylpyrimidine diphosphate + ADP  (cytoplasm)
   Genes: Pseudomonas_putida_DLL_E4__.RAST.CDS.5292

4. thiamine-phosphate diphosphorylase, EC 2.5.1.3
   2-Methyl-4-amino-5-hydroxymethylpyrimidine diphosphate + 4-Methyl-5-(2-phosphoethyl)-thiazole + H+ -> Diphosphate + Thiamin monophosphate  (cytoplasm)
   Genes: Pseudomonas_putida_DLL_E4__.RAST.CDS.5293

5. thiamine-phosphate kinase, EC 2.7.4.16
   ATP + Thiamin monophosphate -> ADP + Thiamine diphosphate  (cytoplasm)
   Genes: Pseudomonas_putida_DLL_E4__.RAST.CDS.536

6. 4-amino-2-methyl-5-phosphomethylpyrimidine synthetase
   5-amino-1-(5-phospho-D-ribosyl)imidazole + H2O + NAD+ -> 4-Amino-2-methyl-5-phosphomethylpyrimidine + 2 Formate + 3 H+ + NADH  (cytoplasm)

7. Glycine oxidase, EC 1.4.3.19
   Glycine + O2 -> Hydrogen peroxide + Iminoglycine  (cytoplasm)
   Genes: Pseudomonas_putida_DLL_E4__.RAST.CDS.640

8. Glycine oxidase, EC 1.4.3.19, 1.4.3.3
   Glycine + H2O + O2 -> glyoxylate + Hydrogen peroxide + Ammonium  (cytoplasm)
   Genes: Pseudomonas_putida_DLL_E4__.RAST.CDS.640

9. thiazole phosphate synthesis
   ATP + L-cysteine + 1-deoxy-D-xylulose 5-phosphate + L-tyrosine -> 4-Hydroxy-benzyl alcohol + 4-Methyl-5-(2-phosphoethyl)-thiazole + L-alanine + AMP + CO2 + H2O + H+ + Diphosphate  (cytoplasm)
   Genes: unknown genes and Pseudomonas_putida_DLL_E4__.RAST.CDS.5628 and Pseudomonas_putida_DLL_E4__.RAST.CDS.5629 and unknown gene and Pseudomonas_putida_DLL_E4__.RAST.CDS.3913

Genes: Pseudomonas_putida_DLL_E4__.RAST.CDS.5439, Pseudomonas_putida_DLL_E4__.RAST.CDS.640, Pseudomonas_putida_DLL_E4__.RAST.CDS.5292, Pseudomonas_putida_DLL_E4__.RAST.CDS.5628, Pseudomonas_putida_DLL_E4__.RAST.CDS.5629, Pseudomonas_putida_DLL_E4__.RAST.CDS.3913, Pseudomonas_putida_DLL_E4__.RAST.CDS.536, Pseudomonas_putida_DLL_E4__.RAST.CDS.5293